Aminoacyl-tRNA biosynthesis in unclassified Muribaculaceae (metagenomic species pangenome msp_1836)
Subsystem of Gut microbiome atlas model msp_1836, a genome-scale metabolic model of unclassified Muribaculaceae (metagenomic species pangenome msp_1836). It holds 16 reactions.
The model file names no subsystems; reactions are grouped by the subsystem or pathway that their identifiers have in BiGG, VMH, KEGG or MetaCyc, so a group may be only a fragment of its pathway.

1. L-Alanine:tRNA(Ala) ligase (AMP-forming), EC 6.1.1.7
   ATP + L-Alanine + H+ + tRNA(Ala) => PPi + AMP + L-Alanyl-tRNA  (cytosol)

2. L-Arginine:tRNA(Arg) ligase (AMP-forming), EC 6.1.1.19
   ATP + L-Arginine + H+ + tRNA(Arg) => PPi + AMP + L-Arginyl-tRNA  (cytosol)

3. L-Asparagine:tRNA(Asn) ligase (AMP-forming), EC 6.1.1.22
   ATP + H+ + L-Asparagine + tRNA(Asn) => PPi + AMP + Asn-tRNA(Asn)  (cytosol)

4. L-Cysteine:tRNA(Cys) ligase (AMP-forming), EC 6.1.1.16
   ATP + H+ + L-Cysteine + tRNA(Cys) => PPi + AMP + L-Cysteinyl-tRNA(Cys)  (cytosol)

5. L-Glutamine:tRNA(Gln) ligase (AMP-forming), EC 6.1.1.18
   ATP + L-Glutamine + H+ + tRNA(Gln) => PPi + AMP + Gln-tRNA(Gln)  (cytosol)

6. L-Histidine:tRNA(His) ligase (AMP-forming), EC 6.1.1.21
   ATP + H+ + L-Histidine + tRNA(His) => PPi + AMP + L-Histidyl-tRNA(His)  (cytosol)

7. L-Isoleucine:tRNA(Ile) ligase (AMP-forming), EC 6.1.1.5
   ATP + H+ + L-Isoleucine + tRNA(Ile) => PPi + AMP + L-Isoleucyl-tRNA(Ile)  (cytosol)

8. L-Leucine:tRNA(Leu) ligase (AMP-forming), EC 6.1.1.4
   ATP + H+ + L-Leucine + tRNA(Leu) => PPi + AMP + L-Leucyl-tRNA  (cytosol)

9. L-Methionine:tRNAMet ligase (AMP-forming), EC 6.1.1.10
   ATP + L-Methionine + H+ + tRNA(Met) => PPi + AMP + L-Methionyl-tRNA  (cytosol)

10. L-Phenylalanine:tRNA(Ala) ligase (AMP-forming), EC 6.1.1.20
   ATP + L-Phenylalanine + H+ + tRNA(Phe) => PPi + AMP + L-Phenylalanyl-tRNA(Phe)  (cytosol)

11. L-Proline:tRNA(Pro) ligase (AMP-forming), EC 6.1.1.15
   ATP + H+ + L-Proline + tRNA(Pro) => PPi + AMP + L-Prolyl-tRNA(Pro)  (cytosol)

12. L-Serine:tRNA(Ser) ligase (AMP-forming), EC 6.1.1.11
   ATP + L-Serine + tRNA(Ser) => PPi + AMP + L-Seryl-tRNA(Ser)  (cytosol)

13. L-Threonine:tRNA(Thr) ligase (AMP-forming), EC 6.1.1.3
   ATP + L-Threonine + tRNA(Thr) => PPi + AMP + L-Threonyl-tRNA(Thr)  (cytosol)

14. L-Tryptophan -tRNA(Trp) ligase (AMP-forming), EC 6.1.1.2
   ATP + L-Tryptophan + H+ + tRNA(Trp) => PPi + AMP + L-Tryptophanyl-tRNA(Trp)  (cytosol)

15. L-Valine:tRNAVal ligase (AMP-forming), EC 6.1.1.9
   ATP + H+ + L-Valine + tRNA(Val) => PPi + AMP + L-Valyl-tRNA(Val)  (cytosol)

16. L-Aspartate:tRNA(Asp) ligase (AMP-forming), EC 6.1.1.12, 6.1.1.23
   ATP + L-Aspartate + H+ + tRNA(Asp) => PPi + AMP + L-Aspartyl-tRNA(Asp)  (cytosol)